Tetrahydrofolate biosynthesis in Halohasta litchfieldiae

Class: Cofactor biosynthesis. Proteins placed by automatic annotation (unreviewed entries).

Sub-pathway: 2-amino-4-hydroxy-6-hydroxymethyl-7,8-dihydropteridine diphosphate from 7,8-dihydroneopterin triphosphate
Step 3 of 4: dihydroneopterin aldolase (EC 4.1.2.25). Genes: mptD (SAMN05444271_109112, A0A1H6UB86)
  7,8-dihydroneopterin = 6-hydroxymethyl-7,8-dihydropterin + glycolaldehyde [RHEA:10540]
Step 4 of 4: 2-amino-4-hydroxy-6-hydroxymethyldihydropteridine diphosphokinase (EC 2.7.6.3). Genes: mptE (SAMN05444271_11814, A0A1H6VKC0)
  6-hydroxymethyl-7,8-dihydropterin + ATP = (7,8-dihydropterin-6-yl)methyl diphosphate + AMP + H(+) [RHEA:11412]
